One subsystem of EMBL GEMs Acetobacter ghanensis LMG 23848T, a genome-scale metabolic model of Acetobacter ghanensis LMG 23848T: 71 reactions and 4 genes.
The model file names no subsystems; reactions are grouped by the subsystem or pathway that their identifiers have in BiGG, VMH, KEGG or MetaCyc, so a group may be only a fragment of its pathway.

- L-alanine-D-glutamate-meso-2,6-diaminoheptanedioate [extracellular space] <-> L-alanine-D-glutamate-meso-2,6-diaminoheptanedioate [periplasm]. LalaDgluMdap (tripeptide) transport via diffusion (extracellular to periplasm), no gene assigned.
- Acetate [extracellular space] <-> Acetate [periplasm]. Acetate transport via diffusion (extracellular to periplasm), encoded by WP_059022718.1.
- 2-Oxoglutarate [extracellular space] <-> 2-Oxoglutarate [periplasm]. Alpha-ketoglutarate transport via diffusion (extracellular to periplasm), no gene assigned.
- D-Alanyl-D-alanine [extracellular space] <-> D-Alanyl-D-alanine [periplasm]. D-alanyl-D-alanine (DalaDala) transport via diffusion (extracellular to periplasm), no gene assigned.
- N-Acetyl-D-glucosamine(anhydrous)N-Acetylmuramic acid [extracellular space] <-> N-Acetyl-D-glucosamine(anhydrous)N-Acetylmuramic acid [periplasm]. GlcNAc-anhMurNAc transport via diffusion (extracellular to periplasm), no gene assigned.
- L-Arginine [extracellular space] <-> L-Arginine [periplasm]. L-arginine transport via diffusion (extracellular to periplasm), no gene assigned.
- Butanesulfonate [extracellular space] <-> Butanesulfonate [periplasm]. Butanesulfonate transport via diffusion (extracellular to periplasm), encoded by WP_059022718.1.
- Butyrate (n-C4:0) [extracellular space] <-> Butyrate (n-C4:0) [periplasm]. Butyrate transport via diffusion (extracellular to periplasm), encoded by WP_059022718.1.
- Calcium [extracellular space] <-> Calcium [periplasm]. Calcium (Ca+2) transport via diffusion (extracellular to periplasm) (EC 3.6.3.8), encoded by WP_059022718.1.
- Cadmium [extracellular space] <-> Cadmium [periplasm]. Cadmium (Cd+2) transport via diffusion (extracellular to periplasm), encoded by WP_059022718.1.
- Chloride [extracellular space] <-> Chloride [periplasm]. Chloride (Cl-1) transport via diffusion (extracellular to periplasm), encoded by WP_059022718.1.
- CO2 [extracellular space] <-> CO2 [periplasm]. CO2 transport via diffusion (extracellular to periplasm), encoded by WP_059022718.1.
- Co2+ [extracellular space] <-> Co2+ [periplasm]. Cobalt (Co+2) transport via diffusion (extracellular to periplasm), encoded by WP_059022718.1.
- Cu2+ [extracellular space] <-> Cu2+ [periplasm]. Copper (Cu+2) transport via diffusion (extracellular to periplasm), encoded by WP_059022718.1.
- Cu+ [extracellular space] <-> Cu+ [periplasm]. Copper (Cu+1) transport via diffusion (extracellular to periplasm), encoded by WP_059022718.1.
- L-Cysteine [extracellular space] <-> L-Cysteine [periplasm]. L-cysteine transport via diffusion (extracellular to periplasm), no gene assigned.
- D-Lactate [extracellular space] <-> D-Lactate [periplasm]. D-lactate transport via diffusion (extracellular to periplasm), no gene assigned.
- Ethanesulfonate [extracellular space] <-> Ethanesulfonate [periplasm]. Ethanesulfonate transport via diffusion (extracellular to periplasm), encoded by WP_059022718.1.
- Ethanol [extracellular space] <-> Ethanol [periplasm]. Ethanol transport via diffusion (extracellular to periplasm), encoded by WP_059022718.1.
- Fe2+ [extracellular space] <-> Fe2+ [periplasm]. Iron (II) transport via diffusion (extracellular to periplasm), encoded by WP_059022718.1.
- Fe3+ [extracellular space] <-> Fe3+ [periplasm]. Iron (III) transport via diffusion (extracellular to periplasm), encoded by WP_059022718.1.
- Formate [extracellular space] <-> Formate [periplasm]. Formate transport via diffusion (extracellular to periplasm), encoded by WP_059022718.1.
- L-Fucose [extracellular space] <-> L-Fucose [periplasm]. L-fucose transport via diffusion (extracellular to periplasm), no gene assigned.
- Fumarate [extracellular space] <-> Fumarate [periplasm]. Fumarate transport via diffusion (extracellular to periplasm), no gene assigned.
- Sn-Glycero-3-phosphoethanolamine [extracellular space] <-> Sn-Glycero-3-phosphoethanolamine [periplasm]. Glycero-3-phosphoethanolamine transport via diffusion (extracellular to periplasm), no gene assigned.
- D-Galactarate [extracellular space] <-> D-Galactarate [periplasm]. D-galactarte transport via diffusion (extracellular to periplasm), no gene assigned.
- D-Glucarate [extracellular space] <-> D-Glucarate [periplasm]. D-glucarate transport via diffusion (extracellular to periplasm), no gene assigned.
- D-Glucose [extracellular space] <-> D-Glucose [periplasm]. Glucose transport via diffusion (extracellular to periplasm), encoded by WP_083503536.1 or WP_083503550.1.
- D-Glucuronate [extracellular space] <-> D-Glucuronate [periplasm]. D-glucuronat transport via diffusion (extracellular to periplasm), encoded by WP_059022718.1.
- L-Glutamine [extracellular space] <-> L-Glutamine [periplasm]. L-glutamine transport via diffusion (extracellular to periplasm), no gene assigned.
- Glycine betaine [extracellular space] <-> Glycine betaine [periplasm]. Glycine betaine transport via diffusion (extracellular to periplasm), no gene assigned.
- (R)-Glycerate [extracellular space] <-> (R)-Glycerate [periplasm]. D-glycerate transport via diffusion (extracellular to periplasm), no gene assigned.
- Glycerol [extracellular space] <-> Glycerol [periplasm]. Glycerol transport via diffusion (extracellular to periplasm), encoded by WP_059022718.1 or WP_083503536.1 or WP_083503550.1.
- H2O [extracellular space] <-> H2O [periplasm]. H2O transport via diffusion (extracellular to periplasm), encoded by WP_059022718.1 or WP_059023467.1 (can also be spontaneous).
- H2 [extracellular space] <-> H2 [periplasm]. Hydrogen transport via diffusion (extracellular to periplasm), encoded by WP_059022718.1.
- H+ [extracellular space] <-> H+ [periplasm]. Proton transport via diffusion (extracellular to periplasm), encoded by WP_059022718.1.
- Hypoxanthine [extracellular space] <-> Hypoxanthine [periplasm]. Hypoxanthine transport via diffusion (extracellular to periplasm), encoded by WP_059022718.1.
- Isocitrate [extracellular space] <-> Isocitrate [periplasm]. Citrate transport via diffusion extracellular to periplasm, no gene assigned.
- Isethionic acid [extracellular space] <-> Isethionic acid [periplasm]. Isethionate transport via diffusion (extracellular to periplasm), encoded by WP_059022718.1.
- Potassium [extracellular space] <-> Potassium [periplasm]. Potassium transport via diffusion (extracellular to periplasm), encoded by WP_059022718.1.
- L-Leucine [extracellular space] <-> L-Leucine [periplasm]. L-leucine transport via diffusion (extracellular to periplasm), encoded by WP_059022718.1.
- L-Lactate [extracellular space] <-> L-Lactate [periplasm]. L-lactate transport via diffusion (extracellular to periplasm), no gene assigned.
- L-Lysine [extracellular space] <-> L-Lysine [periplasm]. L-lysine transport via diffusion (extracellular to periplasm), encoded by WP_059022718.1.
- D-Malate [extracellular space] <-> D-Malate [periplasm]. D-Malate transport via diffusion (extracellular to periplasm), no gene assigned.
- Methanol [extracellular space] <-> Methanol [periplasm]. Methanol transport via diffusion (extracellular to periplasm), encoded by WP_059022718.1.
- Magnesium [extracellular space] <-> Magnesium [periplasm]. Magnesium (Mg+2) transport via diffusion (extracellular to periplasm), encoded by WP_059022718.1.
- Mn2+ [extracellular space] <-> Mn2+ [periplasm]. Manganese (Mn+2) transport via diffusion (extracellular to periplasm), encoded by WP_059022718.1.
- Molybdate [extracellular space] <-> Molybdate [periplasm]. Molybdate transport via diffusion (extracellular to periplasm), encoded by WP_059022718.1.
- Methanesulfonate [extracellular space] <-> Methanesulfonate [periplasm]. Methanesulfonate transport via diffusion (extracellular to periplasm), encoded by WP_059022718.1.
- Sodium [extracellular space] <-> Sodium [periplasm]. Sodium transport via diffusion (extracellular to periplasm), encoded by WP_059022718.1.
- Ammonium [extracellular space] <-> Ammonium [periplasm]. Ammonia transport via diffusion (extracellular to periplasm), encoded by WP_059022718.1 (can also be spontaneous).
- Nickel [extracellular space] <-> Nickel [periplasm]. Nickel transport via diffusion (extracellular to periplasm), encoded by WP_059022718.1.
- Nitrite [extracellular space] <-> Nitrite [periplasm]. Nitrite transport via diffusion (extracellular to periplasm), encoded by WP_059022718.1.
- Nitrate [extracellular space] <-> Nitrate [periplasm]. Nitrate transport via diffusion (extracellular to periplasm), encoded by WP_059022718.1.
- Oxaloacetate [extracellular space] <-> Oxaloacetate [periplasm]. Oxaloacetate transport via diffusion extracellular to periplasm (EC 5.3.2.2), no gene assigned.
- Orotate [extracellular space] <-> Orotate [periplasm]. Orotate transport via diffusion (extracellular to periplasm), no gene assigned.
- L-Phenylalanine [extracellular space] <-> L-Phenylalanine [periplasm]. L-phenylalanine transport via diffusion (extracellular to periplasm), no gene assigned.
- Phosphate [extracellular space] <-> Phosphate [periplasm]. Phosphate transport via diffusion (extracellular to periplasm), encoded by WP_059022718.1.
- Propionate (n-C3:0) [extracellular space] <-> Propionate (n-C3:0) [periplasm]. Propionate transport via diffusion, encoded by WP_059022718.1.
- Pyridoxamine [extracellular space] <-> Pyridoxamine [periplasm]. Pyridoxamine transport via diffusion (extracellular), no gene assigned.
- Pyruvate [extracellular space] <-> Pyruvate [periplasm]. Pyruvate transport via diffusion (extracellular to periplasm), encoded by WP_059022718.1.
- Sulfite [extracellular space] <-> Sulfite [periplasm]. Sulfite transport via diffusion (extracellular to periplasm), encoded by WP_059022718.1.
- Sulfate [extracellular space] <-> Sulfate [periplasm]. Sulfate transport via diffusion (extracellular to periplasm), encoded by WP_059022718.1.
- Succinate [extracellular space] <-> Succinate [periplasm]. Succinate transport via diffusion (extracellular to periplasm), no gene assigned.
- Sulfoacetate [extracellular space] <-> Sulfoacetate [periplasm]. Sulfoaceate transport via diffusion (extracellular to periplasm), encoded by WP_059022718.1.
- D-tartrate [extracellular space] <-> D-tartrate [periplasm]. D-tartrate transport via diffusion (extracellular to periplasm), no gene assigned.
- Taurine [extracellular space] <-> Taurine [periplasm]. Taurine transport via diffusion (extracellular to periplasm), encoded by WP_059022718.1.
- Thiosulfate [extracellular space] <-> Thiosulfate [periplasm]. Thiosulfate transport via diffusion (extracellular to periplasm), encoded by WP_059022718.1.
- L-Valine [extracellular space] <-> L-Valine [periplasm]. L-valine transport via diffusion (extracellular to periplasm), encoded by WP_059022718.1.
- L-Xylulose [extracellular space] <-> L-Xylulose [periplasm]. L-xylulose transport via diffusion (extracellular to periplasm), no gene assigned.
- Zinc [extracellular space] <-> Zinc [periplasm]. Zinc (Zn+2) transport via diffusion (extracellular to periplasm), encoded by WP_059022718.1.

Genes: WP_059022718.1, WP_083503536.1, WP_083503550.1, WP_059023467.1

Subsystem: Transport, Outer Membrane Porin